Organism: Novosphingobium kunmingense. Proteins placed by automatic annotation (unreviewed entries).

Sub-pathway: N(2)-acetyl-L-ornithine from L-glutamate
Step 1 of 4: amino-acid N-acetyltransferase (EC 2.3.1.1); glutamate N-acetyltransferase (EC 2.3.1.35). Genes: argJ (B0I00_0864, A0A2N0I393)
  L-glutamate + acetyl-CoA = N-acetyl-L-glutamate + CoA + H(+) [RHEA:24292]
  N(2)-acetyl-L-ornithine + L-glutamate = N-acetyl-L-glutamate + L-ornithine [RHEA:15349]
Step 2 of 4: acetylglutamate kinase (EC 2.7.2.8). Genes: argB (B0I00_2408, A0A2N0H795)
  N-acetyl-L-glutamate + ATP = N-acetyl-L-glutamyl 5-phosphate + ADP [RHEA:14629]
Step 3 of 4: N-acetyl-gamma-glutamyl-phosphate reductase (EC 1.2.1.38). Genes: argC (B0I00_1782, A0A2N0HKT1)
  N-acetyl-L-glutamate 5-semialdehyde + phosphate + NADP(+) = N-acetyl-L-glutamyl 5-phosphate + NADPH + H(+) [RHEA:21588]
Step 4 of 4: acetylornithine transaminase (EC 2.6.1.11). Genes: argD (B0I00_2853, A0A2N0H5H8)
  N(2)-acetyl-L-ornithine + 2-oxoglutarate = N-acetyl-L-glutamate 5-semialdehyde + L-glutamate [RHEA:18049]

Sub-pathway: carbamoyl phosphate from bicarbonate
Step 1 of 1: carbamoyl-phosphate synthase (glutamine-hydrolyzing) (EC 6.3.5.5). Genes: carA (B0I00_0443, A0A2N0I273)
  hydrogencarbonate + L-glutamine + 2 ATP + H2O = carbamoyl phosphate + L-glutamate + 2 ADP + phosphate + 2 H(+) [RHEA:18633]
  L-glutamine + H2O = L-glutamate + NH4(+) [RHEA:15889]
Step 1 of 1: carbamoyl-phosphate synthase (glutamine-hydrolyzing) (EC 6.3.5.5); carbamoyl-phosphate synthase (ammonia) (EC 6.3.4.16). Genes: carB (B0I00_0444, A0A2N0I239)
  hydrogencarbonate + L-glutamine + 2 ATP + H2O = carbamoyl phosphate + L-glutamate + 2 ADP + phosphate + 2 H(+) [RHEA:18633]
  hydrogencarbonate + NH4(+) + 2 ATP = carbamoyl phosphate + 2 ADP + phosphate + 2 H(+) [RHEA:18029]

Sub-pathway: L-arginine from L-ornithine and carbamoyl phosphate
Step 2 of 3: argininosuccinate synthase (EC 6.3.4.5). Genes: argG (B0I00_0092, A0A2N0I148)
  L-citrulline + L-aspartate + ATP = 2-(N(omega)-L-arginino)succinate + AMP + diphosphate + H(+) [RHEA:10932]
Step 3 of 3: argininosuccinate lyase (EC 4.3.2.1). Genes: argH (B0I00_1207, A0A2N0I483)
  2-(N(omega)-L-arginino)succinate = fumarate + L-arginine [RHEA:24020]

Pathway: L-arginine biosynthesis (amino-acid biosynthesis) in Novosphingobium kunmingense.
